A KEGG organism pathway
Organism: Chlorobium phaeobacteroides BS1 (Prokaryotes > Bacteria > Chlorobiota > Chlorobium)
Projected from a reference pathway through KEGG orthologs, so not all of it need apply to this organism.

Reaction sequence 1
1. Phosphoenolpyruvate + CO2 => Oxaloacetate. Orthophosphate + Oxaloacetate <=> H2O + Phosphoenolpyruvate + CO2 (R00345, EC 4.1.1.31). Catalysed by phosphoenolpyruvate carboxylase: Cphamn1_0577.
2. Oxaloacetate => (S)-Malate. (S)-Malate + NAD+ <=> Oxaloacetate + NADH + H+ (R00342, EC 1.1.1.37). Catalysed by malate dehydrogenase: Cphamn1_0832.

Reaction sequence 2 (genes listed for only part of it)
1. CO2 + D-Ribulose 1,5-bisphosphate => 3-Phospho-D-glycerate. D-Ribulose 1,5-bisphosphate + CO2 + H2O <=> 2 3-Phospho-D-glycerate (R00024, EC 4.1.1.39). Catalysed by ribulose-bisphosphate carboxylase large chain: Cphamn1_2007.
2. 3-Phospho-D-glycerate => 3-Phospho-D-glyceroyl phosphate. ATP + 3-Phospho-D-glycerate <=> ADP + 3-Phospho-D-glyceroyl phosphate (R01512, EC 2.7.2.3). Catalysed by phosphoglycerate kinase: Cphamn1_2535.
3. 3-Phospho-D-glyceroyl phosphate => D-Glyceraldehyde 3-phosphate. D-Glyceraldehyde 3-phosphate + Orthophosphate + NAD+ <=> 3-Phospho-D-glyceroyl phosphate + NADH + H+ (R01061, EC 1.2.1.12). Catalysed by glyceraldehyde 3-phosphate dehydrogenase (phosphorylating): Cphamn1_0857.
4. D-Glyceraldehyde 3-phosphate <=> Glycerone phosphate (R01015, EC 5.3.1.1). Catalysed by triosephosphate isomerase (TIM): Cphamn1_0908.
5. D-Glyceraldehyde 3-phosphate + Glycerone phosphate => D-Fructose 1,6-bisphosphate. D-Fructose 1,6-bisphosphate <=> Glycerone phosphate + D-Glyceraldehyde 3-phosphate (R01068, EC 4.1.2.13). Catalysed by fructose-bisphosphate aldolase, class II: Cphamn1_1325.
6. D-Fructose 1,6-bisphosphate => D-Fructose 6-phosphate. D-Fructose 1,6-bisphosphate + H2O <=> D-Fructose 6-phosphate + Orthophosphate (R00762, EC 3.1.3.11). Catalysed by fructose-1,6-bisphosphatase I: Cphamn1_1796.
7. D-Fructose 6-phosphate + D-Glyceraldehyde 3-phosphate <=> D-Erythrose 4-phosphate + D-Xylulose 5-phosphate (R01067, EC 2.2.1.1). Catalysed by transketolase: Cphamn1_1107, Cphamn1_1178, Cphamn1_2102.
8. D-Erythrose 4-phosphate + Glycerone phosphate => Sedoheptulose 1,7-bisphosphate. Sedoheptulose 1,7-bisphosphate <=> Glycerone phosphate + D-Erythrose 4-phosphate (R01829, EC 4.1.2.13). Catalysed by fructose-bisphosphate aldolase, class II: Cphamn1_1325.
9. From the product of step 7: D-Erythrose 4-phosphate + D-Fructose 6-phosphate => Sedoheptulose 7-phosphate + D-Glyceraldehyde 3-phosphate. Sedoheptulose 7-phosphate + D-Glyceraldehyde 3-phosphate <=> D-Erythrose 4-phosphate + D-Fructose 6-phosphate (R08575, EC 2.2.1.2). Catalysed by transaldolase: Cphamn1_2476.
10. From the product of step 8: Sedoheptulose 1,7-bisphosphate => Sedoheptulose 7-phosphate. Reaction R01845. No gene is listed for this step.
11. Sedoheptulose 7-phosphate + D-Glyceraldehyde 3-phosphate <=> D-Ribose 5-phosphate + D-Xylulose 5-phosphate (R01641, EC 2.2.1.1). Catalysed by transketolase: Cphamn1_1107, Cphamn1_1178, Cphamn1_2102.
12. D-Ribose 5-phosphate <=> D-Ribulose 5-phosphate (R01056, EC 5.3.1.6). Catalysed by ribose 5-phosphate isomerase B: Cphamn1_1322.
13. From the product of step 11: D-Xylulose 5-phosphate => D-Ribulose 5-phosphate. D-Ribulose 5-phosphate <=> D-Xylulose 5-phosphate (R01529, EC 5.1.3.1). Catalysed by ribulose-phosphate 3-epimerase: Cphamn1_0536.
14. D-Ribulose 5-phosphate => D-Ribulose 1,5-bisphosphate. Reaction R01523. No gene is listed for this step.

Further reactions
- Pyruvate => Phosphoenolpyruvate. ATP + Pyruvate + Orthophosphate <=> AMP + Phosphoenolpyruvate + Diphosphate (R00206, EC 2.7.9.1). Catalysed by pyruvate, orthophosphate dikinase: Cphamn1_0523.

This pathway is Carbon fixation in photosynthetic organisms - Chlorobium phaeobacteroides BS1.
KEGG pathway cpb00710
Class: Metabolism > Energy metabolism

Modules complete in this genome
- CAM (Crassulacean acid metabolism), dark (M00168)
